Organism: Cryptosporidium muris RN66. Proteins placed by automatic annotation (unreviewed entries).

Sub-pathway: protein N(6)-(lipoyl)lysine from lipoate
Step 1 of 2: lipoate--protein ligase (EC 6.3.1.20). Genes: CMU_008530 (B6ADS1)
  L-lysyl-[lipoyl-carrier protein] + (R)-lipoate + ATP = N(6)-[(R)-lipoyl]-L-lysyl-[lipoyl-carrier protein] + AMP + diphosphate + H(+) [RHEA:49288]

Pathway: protein lipoylation via exogenous pathway (protein modification) in Cryptosporidium muris RN66.
